Histidine metabolism in unclassified Christensenellaceae-Catabacteriaceae (metagenomic species pangenome msp_1239)
Subsystem of Gut microbiome atlas model msp_1239, a genome-scale metabolic model of unclassified Christensenellaceae-Catabacteriaceae (metagenomic species pangenome msp_1239). It holds 5 reactions.
The model file names no subsystems; reactions are grouped by the subsystem or pathway that their identifiers have in BiGG, VMH, KEGG or MetaCyc, so a group may be only a fragment of its pathway.

- ATP + PRPP -> PPi + Phosphoribosyl-ATP in the cytosol. 1-(5-Phospho-D-ribosyl)-ATP:pyrophosphate phosphoribosyl-transferase (EC 2.4.2.17), no gene assigned.
- H2O + 4-Imidazolone-5-propanoate -> N-Formimino-L-glutamate in the cytosol. 4-imidazolone-5-propanoate amidohydrolase (EC 3.5.2.7), no gene assigned.
- H2O + L-histidinol-phosphate -> Phosphate + H+ + L-Histidinol in the cytosol. L-Histidinol-phosphate phosphohydrolase (EC 3.1.3.15), no gene assigned.
- D-erythro-imidazol-glycerol-phosphate -> H2O + imidazole acetol-phosphate in the cytosol. D-erythro-1-(Imidazol-4-yl)glycerol 3-phosphate hydro-lyase (EC 4.2.1.19), no gene assigned.
- H2O + NAD + Imidazole acetaldehyde -> NADH + 2 H+ + 4-Imidazoleacetate in the cytosol. Imidazole acetaldehyde:NAD+ oxidoreductase (EC 1.2.1.3), no gene assigned.